A KEGG organism pathway
Organism: Capsulimonas corticalis (Prokaryotes > Bacteria > Armatimonadota > Capsulimonas)
Genes are placed on KEGG's reference pathway by orthology. The organism may not use every step.

[Reaction sequence 1 (genes listed for only part of it)]
1. GTP => 2,5-Diamino-6-(5-phospho-D-ribosylamino)pyrimidin-4(3H)-one. GTP + 4 H2O <=> Formate + 2,5-Diamino-6-(5-phospho-D-ribosylamino)pyrimidin-4(3H)-one + 2 Orthophosphate (R00425, EC 3.5.4.25). Catalysed by 3,4-dihydroxy 2-butanone 4-phosphate synthase / GTP cyclohydrolase II: ribBA (CCAX7_33150).
2. 2,5-Diamino-6-(5-phospho-D-ribosylamino)pyrimidin-4(3H)-one => 5-Amino-6-(5'-phosphoribosylamino)uracil. 2,5-Diamino-6-(5-phospho-D-ribosylamino)pyrimidin-4(3H)-one + H2O <=> 5-Amino-6-(5'-phosphoribosylamino)uracil + Ammonia (R03459, EC 3.5.4.26). Catalysed by diaminohydroxyphosphoribosylaminopyrimidine deaminase / 5-amino-6-(5-phosphoribosylamino)uracil reductase: CCAX7_33130.
3. 5-Amino-6-(5'-phosphoribosylamino)uracil => 5-Amino-6-(5'-phospho-D-ribitylamino)uracil. 5-Amino-6-(5'-phospho-D-ribitylamino)uracil + NADP+ <=> 5-Amino-6-(5'-phosphoribosylamino)uracil + NADPH + H+ (R03458, EC 1.1.1.193). Catalysed by diaminohydroxyphosphoribosylaminopyrimidine deaminase / 5-amino-6-(5-phosphoribosylamino)uracil reductase: CCAX7_33130.
4. 5-Amino-6-(5'-phospho-D-ribitylamino)uracil => 5-Amino-6-(1-D-ribitylamino)uracil. Reaction R07280. No gene is listed for this step.
5. New starting compound: D-Ribulose 5-phosphate => L-3,4-Dihydroxybutan-2-one 4-phosphate. D-Ribulose 5-phosphate <=> L-3,4-Dihydroxybutan-2-one 4-phosphate + Formate (R07281, EC 4.1.99.12). Catalysed by 3,4-dihydroxy 2-butanone 4-phosphate synthase / GTP cyclohydrolase II: ribBA.
6. 5-Amino-6-(1-D-ribitylamino)uracil + L-3,4-Dihydroxybutan-2-one 4-phosphate => 6,7-Dimethyl-8-(D-ribityl)lumazine. 5-Amino-6-(1-D-ribitylamino)uracil + L-3,4-Dihydroxybutan-2-one 4-phosphate <=> 6,7-Dimethyl-8-(D-ribityl)lumazine + 2 H2O + Orthophosphate (R04457, EC 2.5.1.78). Catalysed by 6,7-dimethyl-8-ribityllumazine synthase: CCAX7_33160.
7. 6,7-Dimethyl-8-(D-ribityl)lumazine => Riboflavin. 2 6,7-Dimethyl-8-(D-ribityl)lumazine <=> Riboflavin + 5-Amino-6-(1-D-ribitylamino)uracil (R00066, EC 2.5.1.9). Catalysed by riboflavin synthase: CCAX7_33140.
8. Riboflavin => FMN. Reaction R00549. No gene is listed for this step.
9. FMN => FAD. Reaction R00161. No gene is listed for this step.

[Further reactions]
Dimethylallyl phosphate + Reduced FMN => Prenylated FMNH2. Dimethylallyl phosphate + Reduced FMN <=> Prenylated FMNH2 + Orthophosphate (R11225, EC 2.5.1.129). Catalysed by flavin prenyltransferase: ubiX (CCAX7_45290).
Dimethylallyl diphosphate => Dimethylallyl phosphate. Dimethylallyl diphosphate + H2O <=> Dimethylallyl phosphate + Orthophosphate (R12896, EC 3.6.1.-). Catalysed by ADP-ribose diphosphatase: CCAX7_43600.

[Compounds on the reference map, across all species]
FAD; GTP; FMN; D-Ribulose 5-phosphate; Dimethylallyl diphosphate; Riboflavin; Ribitol; Reduced riboflavin; 5-Amino-6-(5'-phosphoribosylamino)uracil; 2,5-Diamino-6-(5-phospho-D-ribosylamino)pyrimidin-4(3H)-one; FADH2; Prenol; Lumichrome; Reduced FMN; Dimethylbenzimidazole; 6,7-Dimethyl-8-(D-ribityl)lumazine; 5-Amino-6-(5'-phospho-D-ribitylamino)uracil; 5-Amino-6-(1-D-ribitylamino)uracil; 7-Hydroxy-6-methyl-8-ribityllumazine; L-3,4-Dihydroxybutan-2-one 4-phosphate; 2-Amino-5-formylamino-6-(5-phospho-D-ribosylamino)pyrimidin-4(3H)-one; 2,5-Diamino-6-(5-phospho-D-ribitylamino)pyrimidin-4(3H)-one; Dimethylallyl phosphate; Prenylated FMNH2

The pathway described above: Riboflavin metabolism - Capsulimonas corticalis
KEGG pathway ccot00740
Class: Metabolism > Metabolism of cofactors and vitamins

[Related pathways]
Pentose phosphate pathway; Pentose and glucuronate interconversions; Purine metabolism; Porphyrin metabolism; Terpenoid backbone biosynthesis
